L-homocysteine biosynthesis in Absidia repens

Class: Amino-acid biosynthesis. Proteins placed by automatic annotation (unreviewed entries).

Sub-pathway: L-homocysteine from S-adenosyl-L-homocysteine
Step 1 of 1: adenosylhomocysteinase (EC 3.13.2.1). Genes: BCR42DRAFT_419831 (A0A1X2IAJ8), BCR42DRAFT_401442 (A0A1X2J2L2)
  S-adenosyl-L-homocysteine + H2O = L-homocysteine + adenosine [RHEA:21708]
